NAD(+) biosynthesis in Vreelandella rituensis

Class: Cofactor biosynthesis. Proteins placed by automatic annotation (unreviewed entries).

Sub-pathway: iminoaspartate from L-aspartate (oxidase route)
Step 1 of 1: L-aspartate oxidase (EC 1.4.3.16). Genes: nadB (DU506_12955, A0A368TXX5)
  L-aspartate + O2 = iminosuccinate + H2O2 [RHEA:25876]

Sub-pathway: nicotinate D-ribonucleotide from nicotinate
Step 1 of 1: nicotinate phosphoribosyltransferase (EC 6.3.4.21). Genes: DU506_15060 (A0A368TVH0)
  5-phospho-alpha-D-ribose 1-diphosphate + nicotinate + ATP + H2O = nicotinate beta-D-ribonucleotide + ADP + phosphate + diphosphate [RHEA:36163]

Sub-pathway: quinolinate from iminoaspartate
Step 1 of 1: quinolinate synthase (EC 2.5.1.72). Genes: nadA (DU506_04170, A0A368U888)
  iminosuccinate + dihydroxyacetone phosphate = quinolinate + phosphate + 2 H2O + H(+) [RHEA:25888]

Sub-pathway: nicotinate D-ribonucleotide from quinolinate
Step 1 of 1: nicotinate-nucleotide diphosphorylase (carboxylating) (EC 2.4.2.19). Genes: DU506_04120 (A0A368UAB1)
  nicotinate beta-D-ribonucleotide + CO2 + diphosphate = quinolinate + 5-phospho-alpha-D-ribose 1-diphosphate + 2 H(+) [RHEA:12733]

Sub-pathway: deamido-NAD(+) from nicotinate D-ribonucleotide
Step 1 of 1: nicotinate-nucleotide adenylyltransferase (EC 2.7.7.18). Genes: nadD (DU506_14015, A0A368TVE7)
  nicotinate beta-D-ribonucleotide + ATP + H(+) = deamido-NAD(+) + diphosphate [RHEA:22860]

Sub-pathway: NAD(+) from deamido-NAD(+) (L-Gln route)
Step 1 of 1: NAD(+) synthase (glutamine-hydrolyzing) (EC 6.3.5.1). Genes: nadE (DU506_20105, A0A368TM86)
  deamido-NAD(+) + L-glutamine + ATP + H2O = L-glutamate + AMP + diphosphate + NAD(+) + H(+) [RHEA:24384]
